Polypeptide chain elongation in Thermosipho japonicus

Class: Protein biosynthesis. Proteins placed by automatic annotation (unreviewed entries).

Other members. Genes: efp (HNP65_001352, A0A841GTY1)
